One subsystem of EMBL GEMs Aidingimonas halophila DSM 19219, a genome-scale metabolic model of Aidingimonas halophila DSM 19219: 5 reactions and 2 genes.
The model file names no subsystems; reactions are grouped by the subsystem or pathway that their identifiers have in BiGG, VMH, KEGG or MetaCyc, so a group may be only a fragment of its pathway.

- H2O + 2-Methylprop-2-enoyl-CoA → (S)-3-Hydroxyisobutyryl-CoA in the cytosol. 3-hydroxyacyl-CoA dehydratase (3-hydroxyisobutyryl-CoA) (mitochondria) (EC 4.2.1.17), no gene assigned.
- H2O + Trans-2-Methylbut-2-enoyl-CoA ⇌ (S)-3-Hydroxy-2-methylbutyryl-CoA in the cytosol. 2 Methylprop 2 enoyl CoA  2 Methylbut 2 enoyl CoA (EC 4.2.1.17), encoded by WP_092570767.1.
- NAD+ + (S)-3-Hydroxy-2-methylbutyryl-CoA ⇌ H+ + NADH + 2-Methyl-3-acetoacetyl-CoA in the cytosol. 3 hydroxyacyl CoA dehydrogenase  2 Methylacetoacetyl CoA (EC 1.1.1.35), no gene assigned.
- CoA + 2-Methyl-3-acetoacetyl-CoA → Acetyl-CoA + Propanoyl-CoA in the cytosol. 2-Methylacetyl-CoA thiolase (EC 2.3.1.9), encoded by WP_092568984.1.
- (S)-3-Methyl-2-oxopentanoate + CoA + NAD+ → CO2 + NADH + 2-Methylbutanoyl-CoA in the cytosol. 2-oxoisovalerate dehydrogenase (acylating; 3-methyl-2-oxopentanoate) (EC 1.2.1.25), no gene assigned.

Genes: WP_092570767.1, WP_092568984.1

Subsystem: Valine, leucine and isoleucine degradation